# Protein biosynthesis > organelle machinery > plastidial ribosome > large ribosomal subunit proteome > component psRPL13

Organism: Physcomitrium patens
Source: MapMan bin assignment (PLAZA 5.0)

Genes assigned to this bin (3):
- LOC112272952 (uncharacterized LOC112272952)
- LOC112276834 (uncharacterized LOC112276834)
- Pp3c8_22490

Identifier: 17.7.2.1.11
Parent bin: Protein biosynthesis > organelle machinery > plastidial ribosome > large ribosomal subunit proteome
